Organism: Chelonoidis abingdonii. Proteins placed by automatic annotation (unreviewed entries).

Sub-pathway: L-methionine from L-homocysteine (MetH route)
Step 1 of 1: methionine synthase (EC 2.1.1.13). Genes: MTR (A0A8C0QR79)
  (6S)-5-methyl-5,6,7,8-tetrahydrofolate + L-homocysteine = (6S)-5,6,7,8-tetrahydrofolate + L-methionine [RHEA:11172]

Not placed at a step:
Other members. Genes: ENSCABG00000011963.1 (A0A8C0GY87)

Pathway: L-methionine biosynthesis via de novo pathway (amino-acid biosynthesis) in Chelonoidis abingdonii.
